Organism: Anhinga anhinga. Proteins placed by automatic annotation (unreviewed entries).

Other members. Genes: Cyp7a1 (ANHANH_R12224, A0A851PVW2)

Pathway: bile acid biosynthesis (lipid metabolism) in Anhinga anhinga.
